AMP biosynthesis via salvage pathway in Massilia atriviolacea

Class: Purine metabolism. Proteins placed by automatic annotation (unreviewed entries).

Sub-pathway: AMP from ADP
Step 1 of 1: adenylate kinase (EC 2.7.4.3). Genes: adk (EJB06_20915, A0A430HI42)
  AMP + ATP = 2 ADP [RHEA:12973]
